One subsystem of EMBL GEMs Mycobacterium fallax DSM 44179, a genome-scale metabolic model of Mycobacterium fallax DSM 44179: 58 reactions and 47 genes.
The model file names no subsystems; reactions are grouped by the subsystem or pathway that their identifiers have in BiGG, VMH, KEGG or MetaCyc, so a group may be only a fragment of its pathway.

- H+ [extracellular space] + 2-Phosphoglycolate [extracellular space] <=> 2-Phosphoglycolate [cytosol] + H+ [cytosol]. 2 Phosphoglycolate transport inout via proton symport, no gene assigned.
- Phosphoenolpyruvate [cytosol] + N-Acetyl-D-glucosamine [extracellular space] => N-Acetyl-D-glucosamine 6-phosphate [cytosol] + Pyruvate [cytosol]. N-Acetyl-D-glucosamine transport via PEP:Pyr PTS, no gene assigned.
- Acetyl-cystine-bimane [cytosol] <=> Acetyl-cystine-bimane [extracellular space]. ACYSBMNt, no gene assigned.
- Adenosine [extracellular space] + H+ [extracellular space] => Adenosine [cytosol] + H+ [cytosol]. Adenosine transport in via proton symport, encoded by WP_085094625.1.
- Bimane [cytosol] <=> Bimane [extracellular space]. BMNt, no gene assigned.
- ATP [cytosol] + Cadmium [cytosol] + H2O [cytosol] => ADP [cytosol] + H+ [cytosol] + Phosphate [cytosol] + Cadmium [extracellular space]. Cadmium transport out via ABC system (EC 3.6.3.46), encoded by WP_085094676.1.
- ATP [cytosol] + H2O [cytosol] + Choline sulfate [extracellular space] => ADP [cytosol] + H+ [cytosol] + Phosphate [cytosol] + Choline sulfate [cytosol]. Choline sulfate transport in via ABC system, no gene assigned.
- Calcium [extracellular space] + Citrate [extracellular space] + H+ [extracellular space] => Calcium [cytosol] + Citrate [cytosol] + H+ [cytosol]. Citrate transport in via Ca complex, no gene assigned.
- H+ [cytosol] + 2 Chloride [extracellular space] <=> 2 Chloride [cytosol] + H+ [extracellular space]. Chloride transport via proton antiport (2:1) (periplasm), no gene assigned.
- Co2+ [cytosol] <=> Co2+ [extracellular space]. Cobalt (Co+2) transport via diffusion (extracellular to cytoplasm), encoded by WP_085097929.1.
- Cytosine [extracellular space] + H+ [extracellular space] => Cytosine [cytosol] + H+ [cytosol]. Cytosine transport in via proton symport, encoded by WP_085094625.1.
- ATP [cytosol] + H2O [cytosol] + Crotonobetaine [extracellular space] => ADP [cytosol] + Crotonobetaine [cytosol] + H+ [cytosol] + Phosphate [cytosol]. Crotonobetaine transport in via ABC system, no gene assigned.
- D-Alanine [extracellular space] + H+ [extracellular space] <=> D-Alanine [cytosol] + H+ [cytosol]. D-alanine transport via proton symport, encoded by WP_085097004.1 or WP_085098950.1.
- H+ [extracellular space] + D-Serine [extracellular space] <=> H+ [cytosol] + D-Serine [cytosol]. D-serine transport via proton symport, encoded by WP_085098950.1.
- Ethanolamine [extracellular space] + H+ [extracellular space] => Ethanolamine [cytosol] + H+ [cytosol]. Ethanolamine transport inout via proton symport, encoded by WP_085092563.1.
- ATP [cytosol] + H2O [cytosol] + Fe2+ [extracellular space] => ADP [cytosol] + Fe2+ [cytosol] + H+ [cytosol] + Phosphate [cytosol]. Iron (II) transport via ABC system, encoded by WP_085095277.1 or WP_085100371.1 or (WP_085093081.1 and WP_085093171.1).
- ATP [cytosol] + H2O [cytosol] + Fe3+ [extracellular space] => ADP [cytosol] + Fe3+ [cytosol] + H+ [cytosol] + Phosphate [cytosol]. Iron (III) transport via ABC system (EC 3.6.3.30), encoded by WP_085093081.1 and WP_085093171.1.
- Fe3+ [extracellular space] => Fe3+ [cytosol]. Ferric iron uptake, plasma membrane, encoded by WP_085092658.1 and WP_085092659.1 and WP_085092689.1.
- Phosphoenolpyruvate [cytosol] + D-Fructose [extracellular space] => D-Fructose 1-phosphate [cytosol] + Pyruvate [cytosol]. D-fructose transport via PEP:Pyr PTS, encoded by WP_085098685.1 and WP_085098694.1.
- D-Fructose [periplasm] + H+ [periplasm] => D-Fructose [cytosol] + H+ [cytosol]. D-fructose transport in via proton symport (periplasm), encoded by WP_085099368.1.
- Phosphoenolpyruvate [cytosol] + Galactitol [extracellular space] => Galactitol 1-phosphate [cytosol] + Pyruvate [cytosol]. Galactitol transport via PEP:Pyr PTS, no gene assigned.
- ATP [cytosol] + H2O [cytosol] + D-Glucose [extracellular space] => ADP [cytosol] + D-Glucose [cytosol] + H+ [cytosol] + Phosphate [cytosol]. D-glucose transport via ABC system (EC 3.6.3.17), encoded by WP_085097918.1 and WP_085097921.1 and WP_085097923.1.
- D-Gluconate [extracellular space] + H+ [extracellular space] <=> D-Gluconate [cytosol] + H+ [cytosol]. D-gluconate transport via proton symport, reversible, no gene assigned.
- Phosphoenolpyruvate [cytosol] + D-Glucose [extracellular space] => D-Glucose 6-phosphate [cytosol] + Pyruvate [cytosol]. D-glucose transport via PEP:Pyr PTS, encoded by WP_085098932.1 and WP_085098935.1.
- D-Glucuronate [extracellular space] + H+ [extracellular space] <=> D-Glucuronate [cytosol] + H+ [cytosol]. D-glucuronate transport via proton symport, reversible, no gene assigned.
- ATP [cytosol] + H2O [cytosol] + L-Glutamine [extracellular space] => ADP [cytosol] + L-Glutamine [cytosol] + H+ [cytosol] + Phosphate [cytosol]. L-glutamine transport via ABC system (EC 3.6.3.21), no gene assigned.
- ATP [cytosol] + H2O [cytosol] + L-Glutamate [extracellular space] => ADP [cytosol] + L-Glutamate [cytosol] + H+ [cytosol] + Phosphate [cytosol]. L-glutamate transport via ABC system (EC 3.6.3.21), encoded by WP_085098402.1 and WP_085098406.1.
- Glycine betaine [extracellular space] + H+ [extracellular space] <=> Glycine betaine [cytosol] + H+ [cytosol]. Glycine betaine transport via proton symport, reversible, encoded by WP_085099998.1.
- ATP [cytosol] + H2O [cytosol] + Hexanesulfonate [extracellular space] => ADP [cytosol] + H+ [cytosol] + Phosphate [cytosol] + Hexanesulfonate [cytosol]. Hexanesulfonate transport via ABC system, no gene assigned.
- Hg2+ [extracellular space] <=> Hg2+ [cytosol]. Mercury transport, encoded by WP_085096182.1.
- H+ [extracellular space] + L-Isoleucine [extracellular space] <=> H+ [cytosol] + L-Isoleucine [cytosol]. L isoleucine reversible transport via proton symport, no gene assigned.
- H+ [extracellular space] + Inosine [extracellular space] => H+ [cytosol] + Inosine [cytosol]. Inosine transport in via proton symport, encoded by WP_085094625.1.
- ATP [cytosol] + H2O [cytosol] + Lactose [extracellular space] => ADP [cytosol] + H+ [cytosol] + Lactose [cytosol] + Phosphate [cytosol]. Lactose transport via ABC system (import), encoded by WP_085100559.1 and WP_085100561.1 and WP_085100564.1.
- ATP [cytosol] + H2O [cytosol] + Maltose [extracellular space] => ADP [cytosol] + H+ [cytosol] + Maltose [cytosol] + Phosphate [cytosol]. Maltose transport via ABC system (EC 3.6.3.19), encoded by WP_085097918.1 and WP_085097921.1 and WP_085097923.1.
- ATP [cytosol] + H2O [cytosol] + Maltoheptaose [extracellular space] => ADP [cytosol] + H+ [cytosol] + Maltoheptaose [cytosol] + Phosphate [cytosol]. MALTHPabc, encoded by WP_085097918.1 and WP_085097921.1 and WP_085097923.1.
- ATP [cytosol] + H2O [cytosol] + L-Methionine [extracellular space] => ADP [cytosol] + H+ [cytosol] + L-Methionine [cytosol] + Phosphate [cytosol]. L-methionine transport via ABC system, encoded by WP_085093606.1 and WP_085093608.1 and WP_085093880.1.
- Magnesium [extracellular space] => Magnesium [cytosol]. Magnesium transport in/out via permease (no H+), encoded by WP_085095783.1 or WP_085097908.1 or WP_085097929.1.
- H+ [extracellular space] + Mn2+ [extracellular space] => H+ [cytosol] + Mn2+ [cytosol]. Manganese transport in via proton symport, encoded by WP_085099148.1.
- Potassium [cytosol] + Sodium [extracellular space] => Sodium [cytosol] + Potassium [extracellular space]. NAKtr, encoded by WP_085094751.1.
- Sodium [cytosol] + 2 H+ [extracellular space] => 2 H+ [cytosol] + Sodium [extracellular space]. Sodium proton antiporter (H:NA is 2), encoded by WP_085094241.1.
- Nitrite [cytosol] + Nitrate [extracellular space] => Nitrate [cytosol] + Nitrite [extracellular space]. Nitrate transport in via nitrite antiport, encoded by WP_085094319.1.
- H+ [periplasm] + Undecaprenyl diphosphate galactose-rhamnose-mannose-abequose-acetyl [cytosol] => H+ [cytosol] + Undecaprenyl diphosphate galactose-rhamnose-mannose-abequose-acetyl [periplasm]. O-antigen unit (O5) translocase, no gene assigned.
- Undecaprenyl diphosphate galactose-rhamnose-mannose-abequose-acetyl [periplasm] => Undecaprenyl diphosphate galactose-rhamnose-mannose-abequose-acetyl [extracellular space]. O-antigen unit (O5) translocase, no gene assigned.
- H+ [extracellular space] + Phenylacetic acid [extracellular space] <=> H+ [cytosol] + Phenylacetic acid [cytosol]. PACt2r, no gene assigned.
- Phthiocerol dimycocerosate A (Mtb) [cytosol] => Phthiocerol dimycocerosate A (Mtb) [extracellular space]. Pdima translocase, no gene assigned.
- H+ [extracellular space] + L-Phenylalanine [extracellular space] <=> H+ [cytosol] + L-Phenylalanine [cytosol]. L phenylalanine reversible transport via proton symport, no gene assigned.
- ATP [cytosol] + H2O [cytosol] + Phosphate [extracellular space] => ADP [cytosol] + H+ [cytosol] + 2 Phosphate [cytosol]. Phosphate transport via ABC system (EC 3.6.3.27), encoded by WP_085099754.1.
- ATP [cytosol] + H2O [cytosol] + D-Ribose [extracellular space] => ADP [cytosol] + H+ [cytosol] + Phosphate [cytosol] + D-Ribose [cytosol]. D-ribose transport via ABC system (EC 3.6.3.17), encoded by WP_085097918.1 and WP_085097921.1 and WP_085097923.1.
- H+ [extracellular space] + L-Serine [extracellular space] <=> H+ [cytosol] + L-Serine [cytosol]. L serine reversible transport via proton symport, encoded by WP_085098950.1.
- H+ [extracellular space] + Sulfate [extracellular space] => H+ [cytosol] + Sulfate [cytosol]. Sulfate transport in via proton symport, encoded by WP_085094941.1.
- ATP [cytosol] + H2O [cytosol] + Spermidine [extracellular space] => ADP [cytosol] + H+ [cytosol] + Phosphate [cytosol] + Spermidine [cytosol]. Spermidine transport via ABC system (EC 3.6.3.31), no gene assigned.
- Sulfur [extracellular space] <=> Sulfur [cytosol]. Sulfur diffusion, spontaneous (no gene).
- ATP [cytosol] + H2O [cytosol] + Sulfate [extracellular space] => ADP [cytosol] + H+ [cytosol] + Phosphate [cytosol] + Sulfate [cytosol]. Sulfate transport via ABC system (EC 3.6.3.25), encoded by WP_085099775.1 or (WP_085100445.1 and WP_085100449.1 and WP_085100452.1 and WP_085100455.1).
- ATP [cytosol] + H2O [cytosol] + Taurine [extracellular space] => ADP [cytosol] + H+ [cytosol] + Phosphate [cytosol] + Taurine [cytosol]. Taurine transport via ABC system (EC 3.6.3.36), no gene assigned.
- ATP [cytosol] + H2O [cytosol] + Trehalose [extracellular space] => ADP [cytosol] + H+ [cytosol] + Phosphate [cytosol] + Trehalose [cytosol]. Trehalose  transport via ABC system, encoded by WP_085097918.1 and WP_085097921.1 and WP_085097923.1.
- ATP [cytosol] + H2O [cytosol] + Thiosulfate [extracellular space] => ADP [cytosol] + H+ [cytosol] + Phosphate [cytosol] + Thiosulfate [cytosol]. Thiosulfate transport via ABC system (EC 3.6.3.25), encoded by WP_085099775.1 or (WP_085100445.1 and WP_085100449.1 and WP_085100452.1 and WP_085100455.1).
- ATP [cytosol] + H2O [cytosol] + Cu2+ [extracellular space] => ADP [cytosol] + Cu2+ [cytosol] + H+ [cytosol] + Phosphate [cytosol]. Copper transport via ABC system (EC 3.6.3.4), encoded by WP_085099232.1.
- ATP [cytosol] + Cu2+ [cytosol] + H2O [cytosol] => ADP [cytosol] + H+ [cytosol] + Phosphate [cytosol] + Cu2+ [extracellular space]. Copper export via ATPase (EC 3.6.3.4), encoded by WP_085099232.1 or WP_085099968.1 or WP_085100111.1.

Subsystem: Transport